Biotin biosynthesis in Mucilaginibacter limnophilus

Class: Cofactor biosynthesis. Proteins placed by automatic annotation (unreviewed entries).

Sub-pathway: 7,8-diaminononanoate from 8-amino-7-oxononanoate (SAM route)
Step 1 of 1: adenosylmethionine--8-amino-7-oxononanoate transaminase (EC 2.6.1.62). Genes: bioA (EOD41_10575, A0A3S2V1X1)
  (8S)-8-amino-7-oxononanoate + S-adenosyl-L-methionine = S-adenosyl-4-methylsulfanyl-2-oxobutanoate + (7R,8S)-7,8-diammoniononanoate [RHEA:16861]

Sub-pathway: biotin from 7,8-diaminononanoate
Step 1 of 2: dethiobiotin synthase (EC 6.3.3.3). Genes: bioD (EOD41_11535, A0A3S2UKU3)
  (7R,8S)-7,8-diammoniononanoate + CO2 + ATP = (4R,5S)-dethiobiotin + ADP + phosphate + 3 H(+) [RHEA:15805]
  (7R,8S)-8-amino-7-(carboxyamino)nonanoate + ATP = (4R,5S)-dethiobiotin + ADP + phosphate + H(+) [RHEA:63684]
Step 2 of 2: biotin synthase (EC 2.8.1.6). Genes: bioB (EOD41_09220, A0A3S2VMI8)
  (4R,5S)-dethiobiotin + (sulfur carrier)-SH + 2 reduced [2Fe-2S]-[ferredoxin] + 2 S-adenosyl-L-methionine = (sulfur carrier)-H + biotin + 2 5'-deoxyadenosine + 2 L-methionine + 2 oxidized [2Fe-2S]-[ferredoxin] [RHEA:22060]
